Regulon: LPERR01G10360 targets
Species: Leersia perrieri
Database: PlantRegMap
Method: promoter scan with the factor's binding motif, no further support

Genes with the motif in their promoter (263):
LPERR08G13470, LPERR04G05760, LPERR09G16310, LPERR03G27220, LPERR11G05210, LPERR08G07080, LPERR02G10510, LPERR04G04330, LPERR09G06830, LPERR02G21830, LPERR07G03740, LPERR11G02690, LPERR07G00940, LPERR08G15600, LPERR03G04780, LPERR06G01610, LPERR10G14530, LPERR06G04870, LPERR03G18940, LPERR12G05380, LPERR12G01250, LPERR01G27110, LPERR05G16230, LPERR12G16300, LPERR08G06470,
LPERR11G17040, LPERR05G08690, LPERR05G02350, LPERR09G01420, LPERR03G10160, LPERR06G02020, LPERR09G10170, LPERR02G08590, LPERR05G04360, LPERR02G25710, LPERR06G04860, LPERR07G11240, LPERR10G08320, LPERR06G06080, LPERR04G05070, LPERR08G10240, LPERR02G05910, LPERR08G00160, LPERR11G01000, LPERR01G39080, LPERR05G11340, LPERR09G09660, LPERR08G05180, EPlLPEG00000001132, LPERR12G17100,
LPERR11G06590, LPERR09G13280, LPERR03G08220, LPERR07G02010, LPERR01G37710, LPERR06G16930, LPERR03G16890, LPERR01G30690, LPERR11G03060, LPERR07G13230, LPERR04G04550, LPERR12G12090, LPERR10G06170, LPERR02G04360, LPERR07G11270, LPERR08G10880, LPERR08G16510, LPERR03G27710, LPERR08G12750, LPERR03G16620, LPERR09G01490, LPERR05G07620, LPERR03G02290, EPlLPEG00000001793, LPERR12G03130,
LPERR05G03150, LPERR08G20590, LPERR09G15200, LPERR01G12000, LPERR02G08920, LPERR04G09030, LPERR07G20900, LPERR02G19920, LPERR05G09040, LPERR07G15290, LPERR04G21430, LPERR05G09740, LPERR01G02420, LPERR06G21420, LPERR09G11890, LPERR05G01440, LPERR06G20220, EPlLPEG00000001439, LPERR11G01270, LPERR12G08200, LPERR04G00750, LPERR11G11720, LPERR07G10020, LPERR02G25720, LPERR10G05160,
LPERR04G20030, LPERR02G30190, LPERR11G15020, LPERR10G01210, LPERR06G01590, LPERR10G12380, LPERR04G14790, LPERR04G04770, LPERR10G02200, LPERR02G18300, LPERR06G04970, LPERR01G05270, LPERR08G06350, LPERR04G15900, LPERR04G17900, LPERR02G08440, LPERR12G03650, LPERR04G14740, LPERR01G25730, LPERR03G00800, LPERR12G00260, LPERR09G07880, LPERR12G01420, LPERR05G05770, LPERR01G22140,
EPlLPEG00000001732, LPERR10G00870, LPERR08G07230, LPERR01G14520, LPERR09G15970, LPERR08G19100, LPERR02G06090, LPERR03G30370, LPERR05G04620, LPERR09G14140, LPERR03G04830, LPERR12G03140, LPERR07G18840, LPERR11G09050, LPERR05G13360, LPERR11G05060, LPERR01G02690, LPERR07G08590, LPERR03G08380, LPERR12G02630, LPERR04G02550, LPERR04G13160, LPERR10G01180, LPERR07G24250, LPERR01G38930,
LPERR01G37310, LPERR02G04540, LPERR08G07100, LPERR07G14500, LPERR01G28010, LPERR10G12910, LPERR01G21410, LPERR03G23090, LPERR12G10500, LPERR03G19910, LPERR07G08370, LPERR06G09840, LPERR04G14700, LPERR08G05950, LPERR01G38260, LPERR10G02500, LPERR05G18460, LPERR01G39930, LPERR03G16610, LPERR12G03420, EPlLPEG00000001008, LPERR01G18830, LPERR06G08610, LPERR03G01320, LPERR07G13320,
LPERR05G14290, LPERR08G05190, LPERR07G08340, LPERR03G20030, LPERR07G09080, LPERR04G06850, LPERR11G06940, LPERR01G11100, LPERR02G06670, LPERR12G02620, LPERR05G08460, LPERR05G07660, LPERR06G15060, LPERR04G24130, LPERR12G09330, LPERR07G20670, LPERR02G06250, LPERR10G00420, LPERR04G16010, LPERR01G08600, LPERR03G34800, LPERR04G17510, LPERR08G16550, LPERR03G18490, LPERR11G04230,
LPERR10G05390, LPERR02G29330, LPERR06G08480, LPERR07G04250, LPERR11G06460, LPERR12G16750, LPERR12G01430, LPERR02G20770, LPERR08G19150, EPlLPEG00000001827, LPERR07G21970, LPERR01G04600, LPERR01G16780, LPERR09G11670, LPERR05G00360, LPERR08G05940, LPERR02G27820, LPERR03G13230, LPERR03G34220, LPERR07G12890, LPERR11G01660, LPERR03G13520, EPlLPEG00000000274, LPERR11G05050, LPERR02G11060,
LPERR04G07120, LPERR08G10180, LPERR08G02310, LPERR02G08700, EPlLPEG00000000731, LPERR10G01390, LPERR05G02080, LPERR04G25870, LPERR05G20890, LPERR02G12010, LPERR02G04270, LPERR05G02470, LPERR02G10590, LPERR04G24180, LPERR06G22020, LPERR08G02540, LPERR03G08860, LPERR08G04740, LPERR05G19130, LPERR11G04770, LPERR02G30820, LPERR11G02660, LPERR04G04400, LPERR03G17340, LPERR02G14700,
LPERR09G10780, LPERR08G00500, LPERR03G04470, LPERR03G08010, LPERR02G10140, LPERR03G15440, EPlLPEG00000001505, LPERR08G18490, LPERR08G05050, LPERR12G15200, LPERR02G18270, LPERR01G14040, LPERR01G25120
